CTP biosynthesis via de novo pathway in Sporobacter termitidis DSM 10068

Class: Pyrimidine metabolism. Proteins placed by automatic annotation (unreviewed entries).

Sub-pathway: UDP from UMP (UMPK route)
Step 1 of 1: UMP kinase (EC 2.7.4.22). Genes: pyrH (SAMN02745823_00878, A0A1M5VL06)
  UMP + ATP = UDP + ADP [RHEA:24400]

Sub-pathway: CTP from UDP
Step 2 of 2: CTP synthase (glutamine hydrolyzing) (EC 6.3.4.2). Genes: pyrG (SAMN02745823_01046, A0A1M5VV08)
  UTP + L-glutamine + ATP + H2O = CTP + L-glutamate + ADP + phosphate + 2 H(+) [RHEA:26426]
  UTP + NH4(+) + ATP = CTP + ADP + phosphate + 2 H(+) [RHEA:16597]
  L-glutamine + H2O = L-glutamate + NH4(+) [RHEA:15889]
